Organism: Coffea canephora
Source: MapMan bin assignment (PLAZA 5.0)

Genes assigned to this bin (1):
- Cc09_g10090

MapMan bin: RNA processing > pre-mRNA splicing > spliceosome assembly and disassembly > RNA helicase activities > RNA helicase (Prp16)
Identifier: 16.2.7.1.6
Parent bin: RNA processing > pre-mRNA splicing > spliceosome assembly and disassembly > RNA helicase activities
